Type III secretion system in Aquihabitans G128

Genome GCF_019048865.1 (Actinomycetota); 1 of 37 orthologous groups present.

- MltE, Lytic murein transglycosylase or regulatory protein (may contain LysM/invasin domain), includes type III secretion system proteins IagB/IpgF/YsaH (COG0741): KSP35_RS14950 (WP_216996625.1, 155 aa)
Not found in this genome: FlgN (COG3418), LcrH (COG6021), LcrQ (COG6030), SctA (COG6009), SctB (COG6010), SctD (COG6011), SctE (COG5613), SctF (COG6012), SctG (COG3126), SctI (COG6013), SctJ (COG4669), SctK (COG6014), SctL (COG1317), SctN (COG1157), SctO (COG6015), SctP (COG6016), SctQ (COG1886), SctR (COG4790), SctS (COG4794), SctT (COG4791), SctU (COG4792), SctV (COG4789), SctW (COG6017), SycN (COG6023), TyeA (COG6024), YlqH (COG2257), YopE (COG6025), YopH (COG5599), YopM (COG4886), YopP (COG6026), YopR (COG6028), YopT (COG6029), YscB (COG6020), YscE (COG6019), YscG (COG6018), YscX (COG6022)
